Formation of RNA Pol II elongation complex

Organism: Sus scrofa
Source: Reactome R-SSC-112382; GO: transcription elongation by RNA polymerase II (GO:0006368)

Inferred computationally, by protein orthology, from the curated human pathway; names of forms and residue numbers follow that pathway's proteins.

References, PMID: 12676794

Part of: RNA Polymerase II Transcription Elongation

Steps in order:

1. Hyperphosphorylation (Ser2) of RNA Pol II CTD by P-TEFb complex
Inputs: EAF2 + DSIF:NELF:early elongation complex + 11 ATP + ELL + P-TEFb complex + AFF4 + MLLT1 + EAF1 + MLLT3
Outputs: Cap Binding Complex (CBC) + 11 ADP + Early elongation complex with hyperphosphorylated Pol II CTD
Compartment: nucleoplasm
Catalyst: P-TEFb complex, protein serine/threonine kinase activity (active unit: CDK9) (EC 2.7.11.-)
Where:
  DSIF:NELF:early elongation complex = complex of NELF complex, RNA Pol II (hypophosphorylated) complex bound to DSIF protein
  NELF complex = complex of Homologues of NELFCD, F1RQW5, NELFA, NELFB
  Homologues of NELFCD = any of NELFCD
  RNA Pol II (hypophosphorylated) complex bound to DSIF protein = complex of DSIF complex, RNA Pol II (hypophosphorylated):capped pre-mRNA complex
  DSIF complex = complex of p-SUPT5H, SUPT4H1
  p-SUPT5H: with phosphorylated residue
  RNA Pol II (hypophosphorylated):capped pre-mRNA complex = complex of Cap Binding Complex (CBC), CTDP1, RNA Polymerase II holoenzyme complex (hypophosphorylated):TFIIF complex, capped pre-mRNA
  Cap Binding Complex (CBC) = complex of NCBP2, NCBP1
  RNA Polymerase II holoenzyme complex (hypophosphorylated):TFIIF complex = complex of POLR2D, POLR2C, POLR2F, POLR2E, p-S5(CTD)-POLR2A, TFIIF, POLR2B, POLR2G, POLR2J, POLR2K, POLR2H, POLR2L, POLR2I
  p-S5(CTD)-POLR2A: with O-phospho-L-serine at 1843, O-phospho-L-serine at 1850, O-phospho-L-serine at 1857, O-phospho-L-serine at 1864, O-phospho-L-serine at 1871, O-phospho-L-serine at 1878, O-phospho-L-serine at 1892, O-phospho-L-serine at 1899, O-phospho-L-serine at 1906, O-phospho-L-serine at 1913, O-phospho-L-serine at 1920, O-phospho-L-serine at 1927, O-phospho-L-serine at 1934
  TFIIF = complex of GTF2F2, GTF2F1
  P-TEFb complex = complex of CCNT1,CCNT2,CCNK, CDK9
  CCNT1,CCNT2,CCNK = any of CCNK, CCNT1, CCNT2
  Early elongation complex with hyperphosphorylated Pol II CTD = complex of template:capped transcript hybrid, EAF2, CTDP1, RNA Polymerase II holoenzyme complex (hyperphosphorylated):TFIIF complex, NELF complex, ELL, P-TEFb complex, DSIF complex, AFF4, MLLT1, EAF1, MLLT3
  RNA Polymerase II holoenzyme complex (hyperphosphorylated):TFIIF complex = complex of RNA Polymerase II holoenzyme complex (hyperphosphorylated), TFIIF
  RNA Polymerase II holoenzyme complex (hyperphosphorylated) = complex of POLR2J, POLR2D, POLR2C, POLR2K, POLR2F, POLR2E, POLR2H, POLR2L, POLR2B, POLR2G, POLR2I, p-S2,S5(CTD)-POLR2A
  p-S2,S5(CTD)-POLR2A: with O-phospho-L-serine at 1843, O-phospho-L-serine at 1847, O-phospho-L-serine at 1850, O-phospho-L-serine at 1857, O-phospho-L-serine at 1861, O-phospho-L-serine at 1864, O-phospho-L-serine at 1868, O-phospho-L-serine at 1871, O-phospho-L-serine at 1875, O-phospho-L-serine at 1878, O-phospho-L-serine at 1882, O-phospho-L-serine at 1889, O-phospho-L-serine at 1892, O-phospho-L-serine at 1896, O-phospho-L-serine at 1899, O-phospho-L-serine at 1906, O-phospho-L-serine at 1910, O-phospho-L-serine at 1913, O-phospho-L-serine at 1917, O-phospho-L-serine at 1920, O-phospho-L-serine at 1924, O-phospho-L-serine at 1927, O-phospho-L-serine at 1931, O-phospho-L-serine at 1934
References, PMID: 20159561, 9857195, 10733565
Follows, from another pathway: Formation of P-TEFb complex (in RNA Polymerase II Pre-transcription Events); Formation of DSIF:NELF:early elongation complex (in Formation of the Early Elongation Complex)
Next: step 2

2. Recruitment of elongation factors to form elongation complex
Inputs: FACT complex + SUPT6H + PAF1C + IWS1 + Elongin Complex + TFIIH + TCEA1 + Early elongation complex with hyperphosphorylated Pol II CTD
Outputs: Elongation complex
Compartment: nucleoplasm
Where:
  FACT complex = complex of SSRP1, SUPT16H
  PAF1C = complex of LEO1, CTR9, PAF1, Ghost homologue of RTF1, SKIC8, CDC73
  Elongin Complex = complex of ELOA, Elongin B:C complex
  Elongin B:C complex = complex of A0A8W4FIM7, ELOB
  TFIIH = complex of CAK, GTF2H2 (GTF2H2C), GTF2H3, GTF2H4, GTF2H5, ERCC2, ERCC3, GTF2H1
  CAK = complex of MNAT1, CCNH, CDK7
  Elongation complex = complex of FACT complex, SUPT6H, PAF1C, IWS1, Elongin Complex, TFIIH, TCEA1, Early elongation complex with hyperphosphorylated Pol II CTD
References, PMID: 12676794, 19952111, 17234882, 26659056
Follows, from another pathway: Formation of FACT complex (in RNA Polymerase II Pre-transcription Events); Formation of Elongin complex (in RNA Polymerase II Pre-transcription Events)
Leads on, in another pathway, to: Addition of nucleotides leads to transcript elongation (in RNA Polymerase II Transcription Elongation)

Genes (56): A0A8W4FIM7, AFF4, CCNH, CCNK, CCNT1, CCNT2, CDC73, CDK7, CDK9, CTDP1, CTR9, EAF1, EAF2, ELL, ELOA, ELOB, ERCC2, ERCC3, F1RQW5, GTF2F1, GTF2F2, GTF2H1, GTF2H2C, GTF2H3, GTF2H4, GTF2H5, IWS1, LEO1, MLLT1, MLLT3, MNAT1, NCBP1, NCBP2, NELFA, NELFB, NELFCD, PAF1, POLR2A, POLR2B, POLR2C, POLR2D, POLR2E, POLR2F, POLR2G, POLR2H, POLR2I, POLR2J, POLR2K, POLR2L, SKIC8, SSRP1, SUPT16H, SUPT4H1, SUPT5H, SUPT6H, TCEA1